Ubiquinone biosynthesis in Neisseria canis

Class: Cofactor biosynthesis. Proteins placed by automatic annotation (unreviewed entries).

Member: 4-hydroxybenzoate polyprenyltransferase (EC 2.5.1.39). Genes: ubiA (NCTC10296_02259, A0A1X3CVI5)
  all-trans-octaprenyl diphosphate + 4-hydroxybenzoate = 4-hydroxy-3-(all-trans-octaprenyl)benzoate + diphosphate [RHEA:27782]
Member: 2-methoxy-6-polyprenyl-1,4-benzoquinol methylase (EC 2.1.1.201); demethylmenaquinone methyltransferase (EC 2.1.1.163). Genes: ubiE (NCTC10296_01699, A0A1X3CTB9)
  a 2-methoxy-6-(all-trans-polyprenyl)benzene-1,4-diol + S-adenosyl-L-methionine = a 5-methoxy-2-methyl-3-(all-trans-polyprenyl)benzene-1,4-diol + S-adenosyl-L-homocysteine + H(+) [RHEA:28286]
  a 2-demethylmenaquinol + S-adenosyl-L-methionine = a menaquinol + S-adenosyl-L-homocysteine + H(+) [RHEA:42640]
Member: 4-hydroxy-3-polyprenylbenzoate decarboxylase (EC 4.1.1.98). Genes: ubiD (NCTC10296_00999, A0A448D7G2)
  a 4-hydroxy-3-(all-trans-polyprenyl)benzoate + H(+) = a 2-(all-trans-polyprenyl)phenol + CO2 [RHEA:41680]
Member: 3-demethylubiquinol 3-O-methyltransferase (EC 2.1.1.64); 2-polyprenyl-6-hydroxyphenol methylase (EC 2.1.1.222). Genes: ubiG (NCTC10296_00930, A0A1X3CU41)
  a 3-demethylubiquinol + S-adenosyl-L-methionine = a ubiquinol + S-adenosyl-L-homocysteine + H(+) [RHEA:44380]
  a 3-(all-trans-polyprenyl)benzene-1,2-diol + S-adenosyl-L-methionine = a 2-methoxy-6-(all-trans-polyprenyl)phenol + S-adenosyl-L-homocysteine + H(+) [RHEA:31411]
Other members. Genes: yqiC (NCTC10296_01677, A0A1X3CUB1), ubiF (NCTC10296_02169, A0A1X3CWI8), ubiB_2 (NCTC10296_02405, A0A1X3CX00), ubiH_1 (NCTC10296_01003, A0A448D7K9), ubiH_2 (NCTC10296_02167, A0A448DAM8)
